DTTP biosynthesis in Streptomyces aidingensis

Class: Pyrimidine metabolism. Proteins placed by automatic annotation (unreviewed entries).

Member: thymidylate synthase (FAD) (EC 2.1.1.148). Genes: thyX (SAMN05421773_108256, A0A1I1NZS3)
  dUMP + (6R)-5,10-methylene-5,6,7,8-tetrahydrofolate + NADPH + H(+) = dTMP + (6S)-5,6,7,8-tetrahydrofolate + NADP(+) [RHEA:29043]
